Chloroalkane and chloroalkene degradation - Neisseria sp. KEM232
KEGG pathway nek00625
Organism: Neisseria sp. KEM232 (Prokaryotes > Bacteria > Betaproteobacteria > Neisseria)
The steps and any description are KEGG's general ones. This genome's genes are matched to them by orthology.
Class: Metabolism > Xenobiotics biodegradation and metabolism

[Reactions]
  Chloroacetaldehyde => Chloroacetic acid. Chloroacetaldehyde + NAD+ + H2O <=> Chloroacetic acid + NADH + H+ (R05286, EC 1.2.1.3). Catalysed by aldehyde dehydrogenase (NAD+): CGZ77_04935.
  trans-3-Chloro-2-propene-1-ol => trans-3-Chloroallyl aldehyde. trans-3-Chloro-2-propene-1-ol + NAD+ <=> trans-3-Chloroallyl aldehyde + NADH + H+ (R05233, EC 1.1.1.1). Catalysed by alcohol dehydrogenase, propanol-preferring: CGZ77_07710.
  trans-3-Chloroallyl aldehyde => trans-3-Chloroacrylic acid. trans-3-Chloroallyl aldehyde + H2O <=> trans-3-Chloroacrylic acid + 2 H+ (R05237, EC 1.2.1.3). Catalysed by aldehyde dehydrogenase (NAD+): CGZ77_04935.
  cis-3-Chloro-2-propene-1-ol => cis-3-Chloroallyl aldehyde. cis-3-Chloro-2-propene-1-ol + NAD+ <=> cis-3-Chloroallyl aldehyde + NADH + H+ (R05234, EC 1.1.1.1). Catalysed by alcohol dehydrogenase, propanol-preferring: CGZ77_07710.
  cis-3-Chloroallyl aldehyde => cis-3-Chloroacrylic acid. cis-3-Chloroallyl aldehyde + H2O <=> cis-3-Chloroacrylic acid + 2 H+ (R05238, EC 1.2.1.3). Catalysed by aldehyde dehydrogenase (NAD+): CGZ77_04935.
